Protein pupylation in Phytoactinopolyspora halophila

Class: Protein modification. Proteins placed by automatic annotation (unreviewed entries).

Other members. Genes: pafA (DPM12_05430, A0A329QZ07)
